A KEGG organism pathway
Organism: Tenuifilum thalassicum (Prokaryotes > Bacteria > Bacteroidota > Tenuifilum)
Derived from the reference map by orthology, which does not show that the pathway is active here.

Reaction sequence 1 (genes listed for only part of it)
1) Propanoyl-CoA => (S)-Methylmalonyl-CoA. Reaction R01859. No gene is listed for this step.
2) (S)-Methylmalonyl-CoA => (R)-Methylmalonyl-CoA. (R)-Methylmalonyl-CoA <=> (S)-Methylmalonyl-CoA (R02765, EC 5.1.99.1). Catalysed by methylmalonyl-CoA/ethylmalonyl-CoA epimerase: mce (FHG85_08945).
3) (R)-Methylmalonyl-CoA <=> Succinyl-CoA (R00833, EC 5.4.99.2). Catalysed by methylmalonyl-CoA mutase: scpA (FHG85_11915), FHG85_11920.

Further reactions
- (2S)-Ethylmalonyl-CoA <=> (2R)-Ethylmalonyl-CoA (R09979, EC 5.1.99.1). Catalysed by methylmalonyl-CoA/ethylmalonyl-CoA epimerase: mce.
- Glycine => L-Serine. 5,10-Methylenetetrahydrofolate + Glycine + H2O <=> Tetrahydrofolate + L-Serine (R00945, EC 2.1.2.1). Catalysed by glycine hydroxymethyltransferase: FHG85_03700.
- Glycine => Ammonia. Glycine + Tetrahydrofolate + NAD+ <=> 5,10-Methylenetetrahydrofolate + Ammonia + CO2 + NADH + H+ (R01221, EC 1.4.1.27). Catalysed by glycine cleavage system P protein (glycine dehydrogenase): gcvP (FHG85_10405); dihydrolipoyl dehydrogenase: lpdA (FHG85_00320); glycine cleavage system T protein (aminomethyltransferase): gcvT (FHG85_09575); glycine cleavage system H protein: gcvH (FHG85_01920).
- Formate <=> CO2. Formate + NAD+ <=> H+ + CO2 + NADH (R00519, EC 1.17.1.9). Catalysed by formate dehydrogenase major subunit: FHG85_09360.
- L-Glutamate => L-Glutamine. ATP + L-Glutamate + Ammonia <=> ADP + Orthophosphate + L-Glutamine (R00253, EC 6.3.1.2). Catalysed by glutamine synthetase: FHG85_10295, FHG85_09810.
- 4-Hydroxy-2-oxoglutarate <=> Pyruvate + Glyoxylate (R00470, EC 4.1.3.42). Catalysed by 2-dehydro-3-deoxyphosphogluconate aldolase / (4S)-4-hydroxy-2-oxoglutarate aldolase: FHG85_04035.

This pathway is Glyoxylate and dicarboxylate metabolism - Tenuifilum thalassicum.
KEGG pathway ttz00630
Class: Metabolism > Carbohydrate metabolism

Modules complete in this genome
- Glycine cleavage system (M00621)
